Glutathione metabolism in Aggregatimonas sangjinii

Class: Sulfur metabolism. Proteins placed by automatic annotation (unreviewed entries).

Member: glutathione gamma-glutamate hydrolase (EC 3.4.19.13); gamma-glutamyltransferase (EC 2.3.2.2). Genes: ggt (FGM00_07760, A0A5B7ST20), ggt (FGM00_15395, A0A5B7SW62)
  glutathione + H2O = L-cysteinylglycine + L-glutamate [RHEA:28807]
  an N-terminal (5-L-glutamyl)-[peptide] + an alpha-amino acid = 5-L-glutamyl amino acid + an N-terminal L-alpha-aminoacyl-[peptide] [RHEA:23904]
  an S-substituted glutathione + H2O = an S-substituted L-cysteinylglycine + L-glutamate [RHEA:59468]
